Vibrio-natriegens-ATCC_14048-M9 (27410/27410-group-assigment-12): ATP-driven transport
Organism: Vibrio natriegens NBRC 15636 = ATCC 14048 = DSM 759
3 reactions and 12 genes.
The model file names no subsystems; reactions are grouped by the subsystem or pathway that their identifiers have in BiGG, VMH, KEGG or MetaCyc, so a group may be only a fragment of its pathway.

1. L-arginine transport via ABC system (ARGabc), EC 3.6.3.21
   ATP [cytosol] + H2O [cytosol] + L-Arginine [extracellular space] → ADP [cytosol] + L-Arginine [cytosol] + H+ [cytosol] + Phosphate [cytosol]
   Genes: WP_024373042.1 or (WP_014231302.1 and WP_014231304.1) or (WP_020335984.1 and WP_020335985.1 and WP_031779261.1)

2. L-lysine transport via ABC system (LYSabc), EC 3.6.3.21
   ATP [cytosol] + H2O [cytosol] + L-Lysine [extracellular space] → ADP [cytosol] + H+ [cytosol] + L-Lysine [cytosol] + Phosphate [cytosol]
   Genes: WP_014231302.1 and WP_014231304.1

3. L-threonine transport via ABC system (THRabc)
   ATP [cytosol] + H2O [cytosol] + L-Threonine [extracellular space] → ADP [cytosol] + H+ [cytosol] + Phosphate [cytosol] + L-Threonine [cytosol]
   Genes: (WP_014233946.1 and WP_020334353.1 and WP_020334354.1) or (WP_014233946.1 and WP_014233948.1 and WP_020333223.1 and WP_020333761.1)